# Basal transcription factors - Rhipicephalus sanguineus (brown dog tick)
KEGG pathway rsan03022
Organism: Rhipicephalus sanguineus (brown dog tick) (Eukaryotes > Animals > other Arthropods > Chelicerates)
Genes are placed on KEGG's reference pathway by orthology. The organism may not use every step.
Class: Genetic Information Processing > Transcription

## Genes
* TfIIA-L (119374414): transcription initiation factor IIA subunit 1 isoform X1 [K03122]
* TfIIA-S (119393890): transcription initiation factor IIA subunit 2 [K03123]
* TfIIB (119383590): transcription initiation factor IIB [K03124]
* 119374671: uncharacterized protein LOC119374671 [K03120]
* 119389854: uncharacterized protein LOC119389854 [K03120]
* Trf2 (119407194): TATA box-binding protein-like 1 [K03120]
* Taf1 (119383032): transcription initiation factor TFIID subunit 1 isoform X1 [K03125; EC 2.3.1.48, 2.7.11.1]
* Taf2 (119407323): transcription initiation factor TFIID subunit 2 [K03128]
* Taf7 (119401600): transcription initiation factor TFIID subunit 7 [K03132]
* Taf8 (119404772): transcription initiation factor TFIID subunit 8 [K14649]
* 119396220: transcription initiation factor TFIID subunit 3 isoform X1 [K14650]
* 119374844: transcription initiation factor TFIID subunit 10 [K03134]
* Taf5 (119372113): transcription initiation factor TFIID subunit 5 [K03130]
* 119383311: TAF5-like RNA polymerase II p300/CBP-associated factor-associated factor 65 kDa subunit 5L [K03130]
* 119375326: transcription initiation factor TFIID subunit 4 isoform X1 [K03129]
* 119393919: transcription initiation factor TFIID subunit 4 [K03129]
* 119396653: transcription initiation factor TFIID subunit 12 [K03126]
* 119387933: transcription initiation factor TFIID subunit 6 isoform X2 [K03131]
* 119401385: TAF6-like RNA polymerase II p300/CBP-associated factor-associated factor 65 kDa subunit 6L [K03131]
* 119387191: transcription initiation factor TFIID subunit 9B [K14535]
* Taf11 (119387215): transcription initiation factor TFIID subunit 11 [K03135]
* 119397009: transcription initiation factor TFIID subunit 13 [K03127]
* TfIIEalpha (119396660): general transcription factor IIE subunit 1 [K03136]
* 119394272: general transcription factor IIE subunit 2 [K03137]
* TfIIFalpha (119405091): general transcription factor IIF subunit 1 isoform X2 [K03138]
* TfIIFbeta (119388245): general transcription factor IIF subunit 2 [K03139; EC 5.6.2.-]
* Tfb1 (119383126): general transcription factor IIH subunit 1 [K03141]
* Ssl1 (119389883): general transcription factor IIH subunit 2 isoform X1 [K03142]
* Tfb4 (119389876): general transcription factor IIH subunit 3 [K03143]
* mrn (119405778): general transcription factor IIH subunit 4 [K03144]
* 119372239: uncharacterized protein LOC119372239 [K10843; EC 5.6.2.4]
* hay (119386055): LOW QUALITY PROTEIN: general transcription and DNA repair factor IIH helicase subunit XPB-like [K10843; EC 5.6.2.4]
* 119376263: general transcription and DNA repair factor IIH helicase subunit XPD-like isoform X1 [K10844; EC 5.6.2.3]
* 119377521: general transcription and DNA repair factor IIH helicase subunit XPD isoform X1 [K10844; EC 5.6.2.3]
* Cdk7 (119394490): cyclin-dependent kinase 7 [K02202; EC 2.7.11.22, 2.7.11.23]
* Mat1 (119387289): CDK-activating kinase assembly factor MAT1 [K10842]
* CycH (119393515): cyclin-H [K06634]
